Organism: Pseudomonas tructae. Proteins placed by automatic annotation (unreviewed entries).

Member: glycine hydroxymethyltransferase (EC 2.1.2.1). Genes: glyA (EXN22_05140, A0A411MEB6), glyA (EXN22_25650, A0A411MQ21)
  (6R)-5,10-methylene-5,6,7,8-tetrahydrofolate + glycine + H2O = (6S)-5,6,7,8-tetrahydrofolate + L-serine [RHEA:15481]
Member: methylenetetrahydrofolate reductase (NADH) (EC 1.5.1.54); methylenetetrahydrofolate reductase [NAD(P)H] (EC 1.5.1.20). Genes: metF (EXN22_03590, A0A411MDR5)
  (6S)-5-methyl-5,6,7,8-tetrahydrofolate + NAD(+) = (6R)-5,10-methylene-5,6,7,8-tetrahydrofolate + NADH + H(+) [RHEA:19821]
Member: methylenetetrahydrofolate dehydrogenase (NADP(+)) (EC 1.5.1.5); methenyltetrahydrofolate cyclohydrolase (EC 3.5.4.9). Genes: folD (EXN22_10235, A0A411MHD5)
  (6R)-5,10-methylene-5,6,7,8-tetrahydrofolate + NADP(+) = (6R)-5,10-methenyltetrahydrofolate + NADPH [RHEA:22812]
  (6R)-5,10-methenyltetrahydrofolate + H2O = (6R)-10-formyltetrahydrofolate + H(+) [RHEA:23700]

Pathway: tetrahydrofolate interconversion (one-carbon metabolism) in Pseudomonas tructae.
